EMBL GEMs Azoarcus olearius DQS4: Glycerophospholipid metabolism (part 1 of 2)
Organism: Azoarcus olearius DQS4
183 reactions and 24 genes.
The model file names no subsystems; reactions are grouped by the subsystem or pathway that their identifiers have in BiGG, VMH, KEGG or MetaCyc, so a group may be only a fragment of its pathway.

1. Acyl-(acyl carrier protein):phosphate acyltransferase (C12:0) (ACPPAT120)
   Dodecanoyl-ACP (n-C12:0ACP) + H+ + Phosphate → Acyl carrier protein + Dodecanoly-phosphate (n-C12:0)  (cytosol)
   Genes: WP_011765355.1 or (WP_011765355.1 and WP_011765359.1)

2. Acyl-phosphate:glycerol-3-phosphate acyltransferase (C12:0) (APG3PAT120)
   Dodecanoly-phosphate (n-C12:0) + Glycerol 3-phosphate → 1-dodecanoyl-sn-glycerol 3-phosphate + H+ + Phosphate  (cytosol)
   Genes: WP_011766947.1

3. 1-tetradecanoyl-sn-glycerol 3-phosphate O-acyltransferase (n-C12:0) (AGPAT120), EC 2.3.1.51
   1-dodecanoyl-sn-glycerol 3-phosphate + Dodecanoyl-ACP (n-C12:0ACP) → Acyl carrier protein + 1,2-didodecanoyl-sn-glycerol 3-phosphate  (cytosol)
   Genes: WP_011764522.1 or WP_065339700.1

4. CDP-diacylglycerol synthetase (n-C12:0) (DASYN120), EC 2.7.7.41
   CTP + H+ + 1,2-didodecanoyl-sn-glycerol 3-phosphate → CDP-1,2-didodecanoylglycerol + Diphosphate  (cytosol)
   Genes: WP_065340394.1 or WP_065341626.1

5. Phosphatidylglycerol synthase (n-C12:0) (PGSA120), EC 2.7.8.5
   CDP-1,2-didodecanoylglycerol + Glycerol 3-phosphate → CMP + H+ + Phosphatidylglycerophosphate (didodecanoyl, n-C12:0)  (cytosol)
   Genes: WP_011765382.1

6. Phosphatidylglycerol phosphate phosphatase (n-C14:0) (PGPP120), EC 3.1.3.27
   H2O + Phosphatidylglycerophosphate (didodecanoyl, n-C12:0) → Phosphatidylglycerol (didodecanoyl, n-C12:0) + Phosphate  (cytosol)
   Genes: WP_065339574.1

7. Phosphatidylserine syntase (n-C12:0) (PSSA120), EC 2.7.8.8
   CDP-1,2-didodecanoylglycerol + L-Serine → CMP + H+ + Phosphatidylserine (didodecanoyl, n-C12:0)  (cytosol)
   Genes: WP_065341762.1

8. Phosphatidylserine decarboxylase (n-C12:0) (PSD120), EC 4.1.1.65
   H+ + Phosphatidylserine (didodecanoyl, n-C12:0) → CO2 + Phosphatidylethanolamine (didodecanoyl, n-C12:0)  (cytosol)
   Genes: WP_011767271.1

9. Phosphatidate phosphatase (n-C12:0) (PAPA120)
   H2O + 1,2-didodecanoyl-sn-glycerol 3-phosphate → 1,2-Diacyl-sn-glycerol (didodecanoyl, n-C12:0) + Phosphate  (cytosol)

10. Diacylglycerol kinase (n-C12:0) (DAGK120)
   1,2-Diacyl-sn-glycerol (didodecanoyl, n-C12:0) + ATP → ADP + H+ + 1,2-didodecanoyl-sn-glycerol 3-phosphate  (cytosol)
   Genes: WP_065339798.1

11. Acylphosphatase (C12:0) (APH120)
   Dodecanoly-phosphate (n-C12:0) + H2O → Dodecanoate (n-C12:0) + 2 H+ + Phosphate  (cytosol)
   Genes: WP_011766929.1

12. 2-acyl-glycerophospho-ethanolamine acyltransferase (n-C12:0) (2AGPEAT120)
   2-Acyl-sn-glycero-3-phosphoethanolamine (n-C12:0) + ATP + Dodecanoate (n-C12:0) → AMP + Phosphatidylethanolamine (didodecanoyl, n-C12:0) + Diphosphate  (cytosol)
   Genes: WP_065339395.1 or WP_065341148.1 or WP_084018127.1

13. 2-acyl-glycerophospho-glycerol acyltransferase (n-C12:0) (2AGPGAT120)
   2-Acyl-sn-glycero-3-phosphoglycerol (n-C12:0) + ATP + Dodecanoate (n-C12:0) → AMP + Phosphatidylglycerol (didodecanoyl, n-C12:0) + Diphosphate  (cytosol)
   Genes: WP_065339395.1 or WP_065341148.1 or WP_084018127.1

14. Acyl-(acyl carrier protein):phosphate acyltransferase (C14:0) (ACPPAT140)
   H+ + Myristoyl-ACP (n-C14:0ACP) + Phosphate → Acyl carrier protein + Tetradecanoyl-phosphate (n-C14:0)  (cytosol)
   Genes: WP_011765355.1 or (WP_011765355.1 and WP_011765359.1)

15. Acyl-phosphate:glycerol-3-phosphate acyltransferase (C14:0) (APG3PAT140)
   Glycerol 3-phosphate + Tetradecanoyl-phosphate (n-C14:0) → 1-tetradecanoyl-sn-glycerol 3-phosphate + H+ + Phosphate  (cytosol)
   Genes: WP_011766947.1

16. 1-tetradecanoyl-sn-glycerol 3-phosphate O-acyltransferase (n-C14:0) (AGPAT140), EC 2.3.1.51
   1-tetradecanoyl-sn-glycerol 3-phosphate + Myristoyl-ACP (n-C14:0ACP) → Acyl carrier protein + 1,2-ditetradecanoyl-sn-glycerol 3-phosphate  (cytosol)
   Genes: WP_011764522.1 or WP_065339700.1

17. CDP-diacylglycerol synthetase (n-C14:0) (DASYN140), EC 2.7.7.41
   CTP + H+ + 1,2-ditetradecanoyl-sn-glycerol 3-phosphate → CDP-1,2-ditetradecanoylglycerol + Diphosphate  (cytosol)
   Genes: WP_065340394.1 or WP_065341626.1

18. Phosphatidylglycerol synthase (n-C14:0) (PGSA140)
   CDP-1,2-ditetradecanoylglycerol + Glycerol 3-phosphate → CMP + H+ + Phosphatidylglycerophosphate (ditetradecanoyl, n-C14:0)  (cytosol)
   Genes: WP_011765382.1

19. Phosphatidylglycerol phosphate phosphatase (n-C14:0) (PGPP140)
   H2O + Phosphatidylglycerophosphate (ditetradecanoyl, n-C14:0) → Phosphatidylglycerol (ditetradecanoyl, n-C14:0) + Phosphate  (cytosol)
   Genes: WP_065339574.1

20. Phosphatidylserine syntase (n-C14:0) (PSSA140)
   CDP-1,2-ditetradecanoylglycerol + L-Serine → CMP + H+ + Phosphatidylserine (ditetradecanoyl, n-C14:0)  (cytosol)

21. Phosphatidylserine decarboxylase (n-C14:0) (PSD140)
   H+ + Phosphatidylserine (ditetradecanoyl, n-C14:0) → CO2 + Phosphatidylethanolamine (ditetradecanoyl, n-C14:0)  (cytosol)
   Genes: WP_011767271.1

22. Phosphatidate phosphatase (n-C14:0) (PAPA140)
   H2O + 1,2-ditetradecanoyl-sn-glycerol 3-phosphate → 1,2-Diacyl-sn-glycerol (ditetradecanoyl, n-C14:0) + Phosphate  (cytosol)

23. Diacylglycerol kinase (n-C14:0) (DAGK140)
   1,2-Diacyl-sn-glycerol (ditetradecanoyl, n-C14:0) + ATP → ADP + H+ + 1,2-ditetradecanoyl-sn-glycerol 3-phosphate  (cytosol)
   Genes: WP_065339798.1

24. Acylphosphatase (C14:0) (APH140)
   H2O + Tetradecanoyl-phosphate (n-C14:0) → 2 H+ + Phosphate + Tetradecanoate (n-C14:0)  (cytosol)
   Genes: WP_011766929.1

25. 2-acyl-glycerophospho-ethanolamine acyltransferase (n-C14:0) (2AGPEAT140)
   2-Acyl-sn-glycero-3-phosphoethanolamine (n-C14:0) + ATP + Tetradecanoate (n-C14:0) → AMP + Phosphatidylethanolamine (ditetradecanoyl, n-C14:0) + Diphosphate  (cytosol)
   Genes: WP_065339395.1 or WP_065341148.1 or WP_084018127.1

26. 2-acyl-glycerophospho-glycerol acyltransferase (n-C14:0) (2AGPGAT140)
   2-Acyl-sn-glycero-3-phosphoglycerol (n-C14:0) + ATP + Tetradecanoate (n-C14:0) → AMP + Phosphatidylglycerol (ditetradecanoyl, n-C14:0) + Diphosphate  (cytosol)
   Genes: WP_065339395.1 or WP_065341148.1 or WP_084018127.1

27. Acyl-(acyl carrier protein):phosphate acyltransferase (C14:1) (ACPPAT141)
   H+ + Phosphate + Cis-tetradec-7-enoyl-[acyl-carrier protein] (n-C14:1) → Acyl carrier protein + Tetradecanoyl-phosphate (n-C14:1)  (cytosol)
   Genes: WP_011765355.1 or (WP_011765355.1 and WP_011765359.1)

28. Acyl-phosphate:glycerol-3-phosphate acyltransferase (C14:1) (APG3PAT141)
   Glycerol 3-phosphate + Tetradecanoyl-phosphate (n-C14:1) → 1-tetradec-7-enoyl-sn-glycerol 3-phosphate + H+ + Phosphate  (cytosol)
   Genes: WP_011766947.1

29. 1-tetradec-7-enoyl-sn-glycerol 3-phosphate O-acyltransferase (n-C14:1) (AGPAT141), EC 2.3.1.51
   1-tetradec-7-enoyl-sn-glycerol 3-phosphate + Cis-tetradec-7-enoyl-[acyl-carrier protein] (n-C14:1) → Acyl carrier protein + 1,2-ditetradec-7-enoyl-sn-glycerol 3-phosphate  (cytosol)
   Genes: WP_011764522.1 or WP_065339700.1

30. CDP-diacylglycerol synthetase (n-C14:1) (DASYN141), EC 2.7.7.41
   CTP + H+ + 1,2-ditetradec-7-enoyl-sn-glycerol 3-phosphate → CDP-1,2-ditetradec-7-enoylglycerol + Diphosphate  (cytosol)
   Genes: WP_065340394.1 or WP_065341626.1

31. Phosphatidylglycerol synthase (n-C14:1) (PGSA141)
   CDP-1,2-ditetradec-7-enoylglycerol + Glycerol 3-phosphate → CMP + H+ + Phosphatidylglycerophosphate (ditetradec-7-enoyl, n-C14:1)  (cytosol)
   Genes: WP_011765382.1

32. Phosphatidylglycerol phosphate phosphatase (n-C14:1) (PGPP141)
   H2O + Phosphatidylglycerophosphate (ditetradec-7-enoyl, n-C14:1) → Phosphatidylglycerol (ditetradec-7-enoyl, n-C14:1) + Phosphate  (cytosol)
   Genes: WP_065339574.1

33. Phosphatidylserine syntase (n-C14:1) (PSSA141)
   CDP-1,2-ditetradec-7-enoylglycerol + L-Serine → CMP + H+ + Phosphatidylserine (ditetradec-7-enoyl, n-C14:1)  (cytosol)

34. Phosphatidylserine decarboxylase (n-C14:1) (PSD141)
   H+ + Phosphatidylserine (ditetradec-7-enoyl, n-C14:1) → CO2 + Phosphatidylethanolamine (ditetradec-7-enoyl, n-C14:1)  (cytosol)
   Genes: WP_011767271.1

35. Phosphatidate phosphatase (n-C14:1) (PAPA141)
   H2O + 1,2-ditetradec-7-enoyl-sn-glycerol 3-phosphate → 1,2-Diacyl-sn-glycerol (ditetradec-7-enoyl, n-C14:1) + Phosphate  (cytosol)

36. Diacylglycerol kinase (n-C14:1) (DAGK141)
   1,2-Diacyl-sn-glycerol (ditetradec-7-enoyl, n-C14:1) + ATP → ADP + H+ + 1,2-ditetradec-7-enoyl-sn-glycerol 3-phosphate  (cytosol)
   Genes: WP_065339798.1

37. Acylphosphatase (C14:1) (APH141)
   H2O + Tetradecanoyl-phosphate (n-C14:1) → 2 H+ + Phosphate + Tetradecenoate (n-C14:1)  (cytosol)
   Genes: WP_011766929.1

38. 2-acyl-glycerophospho-ethanolamine acyltransferase (n-C14:1) (2AGPEAT141)
   2-Acyl-sn-glycero-3-phosphoethanolamine (n-C14:1) + ATP + Tetradecenoate (n-C14:1) → AMP + Phosphatidylethanolamine (ditetradec-7-enoyl, n-C14:1) + Diphosphate  (cytosol)
   Genes: WP_065339395.1 or WP_065341148.1 or WP_084018127.1

39. 2-acyl-glycerophospho-glycerol acyltransferase (n-C14:1) (2AGPGAT141)
   2-Acyl-sn-glycero-3-phosphoglycerol (n-C14:1) + ATP + Tetradecenoate (n-C14:1) → AMP + Phosphatidylglycerol (ditetradec-7-enoyl, n-C14:1) + Diphosphate  (cytosol)
   Genes: WP_065339395.1 or WP_065341148.1 or WP_084018127.1

40. Acyl-(acyl carrier protein):phosphate acyltransferase (C16:0) (ACPPAT160)
   H+ + Palmitoyl-ACP (n-C16:0ACP) + Phosphate → Acyl carrier protein + Hexadecanoyl-phosphate (n-C16:0)  (cytosol)
   Genes: WP_011765355.1 or (WP_011765355.1 and WP_011765359.1)

41. Acyl-phosphate:glycerol-3-phosphate acyltransferase (C16:0) (APG3PAT160)
   Glycerol 3-phosphate + Hexadecanoyl-phosphate (n-C16:0) → 1-hexadecanoyl-sn-glycerol 3-phosphate + H+ + Phosphate  (cytosol)
   Genes: WP_011766947.1

42. 1-hexadecanoyl-sn-glycerol 3-phosphate O-acyltransferase (n-C16:0) (AGPAT160), EC 2.3.1.51
   1-hexadecanoyl-sn-glycerol 3-phosphate + Palmitoyl-ACP (n-C16:0ACP) → Acyl carrier protein + 1,2-dihexadecanoyl-sn-glycerol 3-phosphate  (cytosol)
   Genes: WP_011764522.1 or WP_065339700.1

43. CDP-diacylglycerol synthetase (n-C16:0) (DASYN160), EC 2.7.7.41
   CTP + H+ + 1,2-dihexadecanoyl-sn-glycerol 3-phosphate → CDP-1,2-dihexadecanoylglycerol + Diphosphate  (cytosol)
   Genes: WP_065340394.1 or WP_065341626.1

44. CDPPT160
   CDP-1,2-dihexadecanoylglycerol + Myo-Inositol → CMP + H+ + Phosphatidyl 1D myo inositol  (cytosol)

45. Phosphatidylglycerol synthase (n-C16:0) (PGSA160), EC 2.7.8.5
   CDP-1,2-dihexadecanoylglycerol + Glycerol 3-phosphate → CMP + H+ + Phosphatidylglycerophosphate (dihexadecanoyl, n-C16:0)  (cytosol)
   Genes: WP_011765382.1

46. Phosphatidylglycerol phosphate phosphatase (n-C16:0) (PGPP160), EC 3.1.3.27
   H2O + Phosphatidylglycerophosphate (dihexadecanoyl, n-C16:0) → Phosphatidylglycerol (dihexadecanoyl, n-C16:0) + Phosphate  (cytosol)
   Genes: WP_065339574.1

47. Phosphatidylserine syntase (n-C16:0) (PSSA160), EC 2.7.8.8
   CDP-1,2-dihexadecanoylglycerol + L-Serine → CMP + H+ + Phosphatidylserine (dihexadecanoyl, n-C16:0)  (cytosol)
   Genes: WP_065341762.1

48. Phosphatidylserine decarboxylase (n-C16:0) (PSD160), EC 4.1.1.65
   H+ + Phosphatidylserine (dihexadecanoyl, n-C16:0) → CO2 + Phosphatidylethanolamine (dihexadecanoyl, n-C16:0)  (cytosol)
   Genes: WP_011767271.1

49. Acylphosphatase (C16:0) (APH160)
   H2O + Hexadecanoyl-phosphate (n-C16:0) → 2 H+ + Hexadecanoate (n-C16:0) + Phosphate  (cytosol)
   Genes: WP_011766929.1

50. 2-acyl-glycerophospho-ethanolamine acyltransferase (n-C16:0) (2AGPEAT160), EC 2.3.1.40
   2-Acyl-sn-glycero-3-phosphoethanolamine (n-C16:0) + ATP + Hexadecanoate (n-C16:0) → AMP + Phosphatidylethanolamine (dihexadecanoyl, n-C16:0) + Diphosphate  (cytosol)
   Genes: WP_065339395.1 or WP_065341148.1 or WP_084018127.1

51. 2-acyl-glycerophospho-glycerol acyltransferase (n-C16:0) (2AGPGAT160)
   2-Acyl-sn-glycero-3-phosphoglycerol (n-C16:0) + ATP + Hexadecanoate (n-C16:0) → AMP + Phosphatidylglycerol (dihexadecanoyl, n-C16:0) + Diphosphate  (cytosol)
   Genes: WP_065339395.1 or WP_065341148.1 or WP_084018127.1

52. Acyl-(acyl carrier protein):phosphate acyltransferase (C16:1) (ACPPAT161)
   H+ + Cis-hexadec-9-enoyl-[acyl-carrier protein] (n-C16:1) + Phosphate → Acyl carrier protein + Hexadecanoyl-phosphate (n-C16:1)  (cytosol)
   Genes: WP_011765355.1 or (WP_011765355.1 and WP_011765359.1)

53. Acyl-phosphate:glycerol-3-phosphate acyltransferase (C16:1) (APG3PAT161)
   Glycerol 3-phosphate + Hexadecanoyl-phosphate (n-C16:1) → 1-hexadec-9-enoyl-sn-glycerol 3-phosphate + H+ + Phosphate  (cytosol)
   Genes: WP_011766947.1

54. 1-hexadec-7-enoyl-sn-glycerol 3-phosphate O-acyltransferase (n-C16:1) (AGPAT161), EC 2.3.1.51
   1-hexadec-9-enoyl-sn-glycerol 3-phosphate + Cis-hexadec-9-enoyl-[acyl-carrier protein] (n-C16:1) → Acyl carrier protein + 1,2-dihexadec-9-enoyl-sn-glycerol 3-phosphate  (cytosol)
   Genes: WP_011764522.1 or WP_065339700.1

55. CDP-diacylglycerol synthetase (n-C16:1) (DASYN161), EC 2.7.7.41
   CTP + H+ + 1,2-dihexadec-9-enoyl-sn-glycerol 3-phosphate → CDP-1,2-dihexadec-9-enoylglycerol + Diphosphate  (cytosol)
   Genes: WP_065340394.1 or WP_065341626.1

56. Phosphatidylglycerol synthase (n-C16:1) (PGSA161), EC 2.7.8.5
   CDP-1,2-dihexadec-9-enoylglycerol + Glycerol 3-phosphate → CMP + H+ + Phosphatidylglycerophosphate (dihexadec-9-enoyl, n-C16:1)  (cytosol)
   Genes: WP_011765382.1

57. Phosphatidylglycerol phosphate phosphatase (n-C16:1) (PGPP161), EC 3.1.3.27
   H2O + Phosphatidylglycerophosphate (dihexadec-9-enoyl, n-C16:1) → Phosphatidylglycerol (dihexadec-9-enoyl, n-C16:1) + Phosphate  (cytosol)
   Genes: WP_065339574.1

58. Phosphatidylserine syntase (n-C16:1) (PSSA161), EC 2.7.8.8
   CDP-1,2-dihexadec-9-enoylglycerol + L-Serine → CMP + H+ + Phosphatidylserine (dihexadec-9-enoyl, n-C16:1)  (cytosol)
   Genes: WP_065341762.1

59. Phosphatidylserine decarboxylase (n-C16:1) (PSD161), EC 4.1.1.65
   H+ + Phosphatidylserine (dihexadec-9-enoyl, n-C16:1) → CO2 + Phosphatidylethanolamine (dihexadec-9enoyl, n-C16:1)  (cytosol)
   Genes: WP_011767271.1

60. Phosphatidate phosphatase (n-C16:1) (PAPA161)
   H2O + 1,2-dihexadec-9-enoyl-sn-glycerol 3-phosphate → 1,2-Diacyl-sn-glycerol (dihexadec-9-enoyl, n-C16:1) + Phosphate  (cytosol)

61. Diacylglycerol kinase (n-C16:1) (DAGK161)
   1,2-Diacyl-sn-glycerol (dihexadec-9-enoyl, n-C16:1) + ATP → ADP + H+ + 1,2-dihexadec-9-enoyl-sn-glycerol 3-phosphate  (cytosol)
   Genes: WP_065339798.1

62. Acylphosphatase (C16:1) (APH161)
   H2O + Hexadecanoyl-phosphate (n-C16:1) → 2 H+ + Hexadecenoate (n-C16:1) + Phosphate  (cytosol)
   Genes: WP_011766929.1

63. 2-acyl-glycerophospho-ethanolamine acyltransferase (n-C16:1) (2AGPEAT161)
   2-Acyl-sn-glycero-3-phosphoethanolamine (n-C16:1) + ATP + Hexadecenoate (n-C16:1) → AMP + Phosphatidylethanolamine (dihexadec-9enoyl, n-C16:1) + Diphosphate  (cytosol)
   Genes: WP_065339395.1 or WP_065341148.1 or WP_084018127.1

64. 2-acyl-glycerophospho-glycerol acyltransferase (n-C16:1) (2AGPGAT161)
   2-Acyl-sn-glycero-3-phosphoglycerol (n-C16:1) + ATP + Hexadecenoate (n-C16:1) → AMP + Phosphatidylglycerol (dihexadec-9-enoyl, n-C16:1) + Diphosphate  (cytosol)
   Genes: WP_065339395.1 or WP_065341148.1 or WP_084018127.1

65. Acyl-(acyl carrier protein):phosphate acyltransferase (C18:0) (ACPPAT180)
   H+ + Octadecanoyl-ACP (n-C18:0ACP) + Phosphate → Acyl carrier protein + Octadecanoyl-phosphate (n-C18:0)  (cytosol)
   Genes: WP_011765355.1 or (WP_011765355.1 and WP_011765359.1)

66. Acyl-phosphate:glycerol-3-phosphate acyltransferase (C18:0) (APG3PAT180)
   Glycerol 3-phosphate + Octadecanoyl-phosphate (n-C18:0) → 1-octadecanoyl-sn-glycerol 3-phosphate + H+ + Phosphate  (cytosol)
   Genes: WP_011766947.1

67. 1-octadecanoyl-sn-glycerol 3-phosphate O-acyltransferase (n-C18:0) (AGPAT180), EC 2.3.1.51
   1-octadecanoyl-sn-glycerol 3-phosphate + Octadecanoyl-ACP (n-C18:0ACP) → Acyl carrier protein + 1,2-dioctadecanoyl-sn-glycerol 3-phosphate  (cytosol)
   Genes: WP_011764522.1 or WP_065339700.1

68. CDP-diacylglycerol synthetase (n-C18:0) (DASYN180), EC 2.7.7.41
   CTP + H+ + 1,2-dioctadecanoyl-sn-glycerol 3-phosphate → CDP-1,2-dioctadecanoylglycerol + Diphosphate  (cytosol)
   Genes: WP_065340394.1 or WP_065341626.1

69. Phosphatidylglycerol synthase (n-C18:0) (PGSA180), EC 2.7.8.5
   CDP-1,2-dioctadecanoylglycerol + Glycerol 3-phosphate → CMP + H+ + Phosphatidylglycerophosphate (dioctadecanoyl, n-C18:0)  (cytosol)
   Genes: WP_011765382.1

70. Phosphatidylglycerol phosphate phosphatase (n-C18:0) (PGPP180), EC 3.1.3.27
   H2O + Phosphatidylglycerophosphate (dioctadecanoyl, n-C18:0) → Phosphatidylglycerol (dioctadecanoyl, n-C18:0) + Phosphate  (cytosol)
   Genes: WP_065339574.1

71. Phosphatidylserine syntase (n-C18:0) (PSSA180), EC 2.7.8.8
   CDP-1,2-dioctadecanoylglycerol + L-Serine → CMP + H+ + Phosphatidylserine (dioctadecanoyl, n-C18:0)  (cytosol)
   Genes: WP_065341762.1

72. Phosphatidylserine decarboxylase (n-C18:0) (PSD180), EC 4.1.1.65
   H+ + Phosphatidylserine (dioctadecanoyl, n-C18:0) → CO2 + Phosphatidylethanolamine (dioctadecanoyl, n-C18:0)  (cytosol)
   Genes: WP_011767271.1

73. Phosphatidate phosphatase (n-C18:0) (PAPA180)
   H2O + 1,2-dioctadecanoyl-sn-glycerol 3-phosphate → 1,2-Diacyl-sn-glycerol (dioctadecanoyl, n-C18:0) + Phosphate  (cytosol)

74. Diacylglycerol kinase (n-C18:0) (DAGK180)
   1,2-Diacyl-sn-glycerol (dioctadecanoyl, n-C18:0) + ATP → ADP + H+ + 1,2-dioctadecanoyl-sn-glycerol 3-phosphate  (cytosol)
   Genes: WP_065339798.1

75. Acylphosphatase (C18:0) (APH180)
   H2O + Octadecanoyl-phosphate (n-C18:0) → 2 H+ + Octadecanoate (n-C18:0) + Phosphate  (cytosol)
   Genes: WP_011766929.1

76. 2-acyl-glycerophospho-ethanolamine acyltransferase (n-C18:0) (2AGPEAT180), EC 2.3.1.40
   2-Acyl-sn-glycero-3-phosphoethanolamine (n-C18:0) + ATP + Octadecanoate (n-C18:0) → AMP + Phosphatidylethanolamine (dioctadecanoyl, n-C18:0) + Diphosphate  (cytosol)
   Genes: WP_065339395.1 or WP_065341148.1 or WP_084018127.1

77. 2-acyl-glycerophospho-glycerol acyltransferase (n-C18:0) (2AGPGAT180)
   2-Acyl-sn-glycero-3-phosphoglycerol (n-C18:0) + ATP + Octadecanoate (n-C18:0) → AMP + Phosphatidylglycerol (dioctadecanoyl, n-C18:0) + Diphosphate  (cytosol)
   Genes: WP_065339395.1 or WP_065341148.1 or WP_084018127.1

78. Acyl-(acyl carrier protein):phosphate acyltransferase (C18:1) (ACPPAT181)
   H+ + Cis-octadec-11-enoyl-[acyl-carrier protein] (n-C18:1) + Phosphate → Acyl carrier protein + Octadecanoyl-phosphate (n-C18:1)  (cytosol)
   Genes: WP_011765355.1 or (WP_011765355.1 and WP_011765359.1)

79. Acyl-phosphate:glycerol-3-phosphate acyltransferase (C18:1) (APG3PAT181)
   Glycerol 3-phosphate + Octadecanoyl-phosphate (n-C18:1) → 1-octadec-11-enoyl-sn-glycerol 3-phosphate + H+ + Phosphate  (cytosol)
   Genes: WP_011766947.1

80. 1-octadec-7-enoyl-sn-glycerol 3-phosphate O-acyltransferase (n-C18:1) (AGPAT181), EC 2.3.1.51
   1-octadec-11-enoyl-sn-glycerol 3-phosphate + Cis-octadec-11-enoyl-[acyl-carrier protein] (n-C18:1) → Acyl carrier protein + 1,2-dioctadec-11-enoyl-sn-glycerol 3-phosphate  (cytosol)
   Genes: WP_011764522.1 or WP_065339700.1

81. CDP-diacylglycerol synthetase (n-C18:1) (DASYN181), EC 2.7.7.41
   CTP + H+ + 1,2-dioctadec-11-enoyl-sn-glycerol 3-phosphate → CDP-1,2-dioctadec-11-enoylglycerol + Diphosphate  (cytosol)
   Genes: WP_065340394.1 or WP_065341626.1

82. Phosphatidylglycerol synthase (n-C18:1) (PGSA181), EC 2.7.8.5
   CDP-1,2-dioctadec-11-enoylglycerol + Glycerol 3-phosphate → CMP + H+ + Phosphatidylglycerophosphate (dioctadec-11-enoyl, n-C18:1)  (cytosol)
   Genes: WP_011765382.1

83. Phosphatidylglycerol phosphate phosphatase (n-C18:1) (PGPP181), EC 3.1.3.27
   H2O + Phosphatidylglycerophosphate (dioctadec-11-enoyl, n-C18:1) → Phosphatidylglycerol (dioctadec-11-enoyl, n-C18:1) + Phosphate  (cytosol)
   Genes: WP_065339574.1

84. Phosphatidylserine syntase (n-C18:1) (PSSA181), EC 2.7.8.8
   CDP-1,2-dioctadec-11-enoylglycerol + L-Serine → CMP + H+ + Phosphatidylserine (dioctadec-11-enoyl, n-C18:1)  (cytosol)
   Genes: WP_065341762.1

85. Phosphatidylserine decarboxylase (n-C18:1) (PSD181), EC 4.1.1.65
   H+ + Phosphatidylserine (dioctadec-11-enoyl, n-C18:1) → CO2 + Phosphatidylethanolamine (dioctadec-11-enoyl, n-C18:1)  (cytosol)
   Genes: WP_011767271.1

86. Phosphatidate phosphatase (n-C18:1) (PAPA181)
   H2O + 1,2-dioctadec-11-enoyl-sn-glycerol 3-phosphate → 1,2-Diacyl-sn-glycerol (dioctadec-11-enoyl, n-C18:1) + Phosphate  (cytosol)

87. Diacylglycerol kinase (n-C18:1) (DAGK181)
   1,2-Diacyl-sn-glycerol (dioctadec-11-enoyl, n-C18:1) + ATP → ADP + H+ + 1,2-dioctadec-11-enoyl-sn-glycerol 3-phosphate  (cytosol)
   Genes: WP_065339798.1

88. Acylphosphatase (C18:1) (APH181)
   H2O + Octadecanoyl-phosphate (n-C18:1) → 2 H+ + Octadecenoate (n-C18:1) + Phosphate  (cytosol)
   Genes: WP_011766929.1

89. 2-acyl-glycerophospho-ethanolamine acyltransferase (n-C18:1) (2AGPEAT181)
   2-Acyl-sn-glycero-3-phosphoethanolamine (n-C18:1) + ATP + Octadecenoate (n-C18:1) → AMP + Phosphatidylethanolamine (dioctadec-11-enoyl, n-C18:1) + Diphosphate  (cytosol)
   Genes: WP_065339395.1 or WP_065341148.1 or WP_084018127.1

90. 2-acyl-glycerophospho-glycerol acyltransferase (n-C18:1) (2AGPGAT181)
   2-Acyl-sn-glycero-3-phosphoglycerol (n-C18:1) + ATP + Octadecenoate (n-C18:1) → AMP + Phosphatidylglycerol (dioctadec-11-enoyl, n-C18:1) + Diphosphate  (cytosol)
   Genes: WP_065339395.1 or WP_065341148.1 or WP_084018127.1

91. Diacylglycerol kinase (n-C16:0) (DAGK160), EC 2.7.1.107
   1,2-Diacyl-sn-glycerol (dihexadecanoyl, n-C16:0) + ATP → ADP + H+ + 1,2-dihexadecanoyl-sn-glycerol 3-phosphate  (cytosol)
   Genes: WP_065339798.1

92. Glycerophosphodiester phosphodiesterase (Glycerophosphoethanolamine) (GPDDA2), EC 3.1.4.46
   Sn-Glycero-3-phosphoethanolamine + H2O → Ethanolamine + Glycerol 3-phosphate + H+  (cytosol)
   Genes: WP_065339897.1 or WP_084018563.1

93. Glycerol-3-phosphate dehydrogenase (NAD) (G3PD1), EC 1.1.1.94
   Glycerol 3-phosphate + NAD+ ⇌ Dihydroxyacetone phosphate + H+ + NADH  (cytosol)
   Genes: WP_011765652.1 or WP_065340939.1

94. Glycerol-3-phosphate dehydrogenase (NADP) (G3PD2_1), EC 1.1.1.94
   Dihydroxyacetone phosphate + H+ + NADPH → Glycerol 3-phosphate + NADP+  (cytosol)
   Genes: WP_065340939.1